Pathway: Thiamine metabolism - Salipiger abyssi
KEGG pathway paby00730
Organism: Salipiger abyssi (Prokaryotes > Bacteria > Alphaproteobacteria > Salipiger)
Genes are placed on KEGG's reference pathway by orthology. The organism may not use every step.
Class: Metabolism > Metabolism of cofactors and vitamins

[Thiamine biosynthesis, prokaryotes, AIR (+ DXP/glycine) => TMP/TPP (module M00895, partly present)]
(1) Sulfur-carrier protein => Adenylyl-[sulfur-carrier protein]. Reaction R07459. No gene is listed for this step.
(2) Adenylyl-[sulfur-carrier protein] => Thiocarboxy-[sulfur-carrier protein]. Reaction R07461. No gene is listed for this step.
(3) New starting compound: Glycine => Iminoglycine. Glycine + Oxygen <=> Iminoglycine + Hydrogen peroxide (R07463, EC 1.4.3.19). Catalysed by glycine oxidase: Ga0080574_TMP3446, Ga0080574_TMP46.
(4) 1-Deoxy-D-xylulose 5-phosphate + Iminoglycine + Thiocarboxy-[sulfur-carrier protein] => 2-[(2R,5Z)-2-Carboxy-4-methylthiazol-5(2H)-ylidene]ethyl phosphate. 1-Deoxy-D-xylulose 5-phosphate + Iminoglycine + Thiocarboxy-[sulfur-carrier protein] <=> 2-[(2R,5Z)-2-Carboxy-4-methylthiazol-5(2H)-ylidene]ethyl phosphate + Sulfur-carrier protein + 2 H2O (R10247, EC 2.8.1.10). Catalysed by thiazole synthase: Ga0080574_TMP48.
(5) 2-[(2R,5Z)-2-Carboxy-4-methylthiazol-5(2H)-ylidene]ethyl phosphate => 2-(2-Carboxy-4-methylthiazol-5-yl)ethyl phosphate. Reaction R09977. No gene is listed for this step.
(6) New starting compound: Aminoimidazole ribotide => 4-Amino-2-methyl-5-(phosphooxymethyl)pyrimidine. Aminoimidazole ribotide + S-Adenosyl-L-methionine <=> 4-Amino-2-methyl-5-(phosphooxymethyl)pyrimidine + 5'-Deoxyadenosine + L-Methionine + Formate + CO (R03472, EC 4.1.99.17). Catalysed by phosphomethylpyrimidine synthase: Ga0080574_TMP45.
(7) 4-Amino-2-methyl-5-(phosphooxymethyl)pyrimidine => 4-Amino-5-hydroxymethyl-2-methylpyrimidine diphosphate. ATP + 4-Amino-2-methyl-5-(phosphooxymethyl)pyrimidine <=> ADP + 4-Amino-5-hydroxymethyl-2-methylpyrimidine diphosphate (R04509, EC 2.7.4.7). Catalysed by hydroxymethylpyrimidine/phosphomethylpyrimidine kinase: Ga0080574_TMP847.
(8) 4-Amino-5-hydroxymethyl-2-methylpyrimidine diphosphate + 2-(2-Carboxy-4-methylthiazol-5-yl)ethyl phosphate => Thiamin monophosphate. 4-Amino-5-hydroxymethyl-2-methylpyrimidine diphosphate + 2-(2-Carboxy-4-methylthiazol-5-yl)ethyl phosphate <=> Thiamin monophosphate + Diphosphate + CO2 (R10712, EC 2.5.1.3). Catalysed by thiamine-phosphate pyrophosphorylase: Ga0080574_TMP3964, Ga0080574_TMP49.
(9) Thiamin monophosphate => Thiamin diphosphate. Reaction R00617. No gene is listed for this step.

[Thiamine salvage pathway, HMP/HET => TMP (module M00899, partly present)]
(1) 5-(2-Hydroxyethyl)-4-methylthiazole => 4-Methyl-5-(2-phosphooxyethyl)thiazole. Reaction R04448. No gene is listed for this step.
(2) New starting compound: 4-Amino-5-hydroxymethyl-2-methylpyrimidine => 4-Amino-2-methyl-5-(phosphooxymethyl)pyrimidine. ATP + 4-Amino-5-hydroxymethyl-2-methylpyrimidine <=> ADP + 4-Amino-2-methyl-5-(phosphooxymethyl)pyrimidine (R03471, EC 2.7.1.49). Catalysed by hydroxymethylpyrimidine/phosphomethylpyrimidine kinase: Ga0080574_TMP847.
(3) 4-Amino-2-methyl-5-(phosphooxymethyl)pyrimidine => 4-Amino-5-hydroxymethyl-2-methylpyrimidine diphosphate. Reaction R04509 (Ga0080574_TMP847), as in step 7 of module M00895.
(4) 4-Amino-5-hydroxymethyl-2-methylpyrimidine diphosphate + 4-Methyl-5-(2-phosphooxyethyl)thiazole => Thiamin monophosphate. 4-Amino-5-hydroxymethyl-2-methylpyrimidine diphosphate + 4-Methyl-5-(2-phosphooxyethyl)thiazole <=> Diphosphate + Thiamin monophosphate (R03223, EC 2.5.1.3). Catalysed by thiamine-phosphate pyrophosphorylase: Ga0080574_TMP3964, Ga0080574_TMP49.

[Further reactions]
Thiamin diphosphate => Thiamin triphosphate. Thiamin diphosphate + ADP <=> Thiamin triphosphate + AMP (R11319, EC 2.7.4.3). Catalysed by adenylate kinase: Ga0080574_TMP1504, Ga0080574_TMP3657.
D-Glyceraldehyde 3-phosphate + Pyruvate => 1-Deoxy-D-xylulose 5-phosphate. Pyruvate + D-Glyceraldehyde 3-phosphate <=> 1-Deoxy-D-xylulose 5-phosphate + CO2 (R05636, EC 2.2.1.7). Catalysed by 1-deoxy-D-xylulose-5-phosphate synthase: Ga0080574_TMP3111.
[Enzyme]-cysteine + L-Cysteine => [Enzyme]-S-sulfanylcysteine. [Enzyme]-cysteine + L-Cysteine <=> [Enzyme]-S-sulfanylcysteine + L-Alanine (R07460, EC 2.8.1.7). Catalysed by cysteine desulfurase: Ga0080574_TMP1007.
